# Protein biosynthesis > ribosome biogenesis > rRNA biosynthesis > post-transcriptional rRNA modification > methylation > C/D small nucleolar ribonucleoprotein (snoRNP) rRNA methylation complex

Organism: Beta vulgaris subsp. vulgaris
Source: MapMan bin assignment (MapMan store resource 534)

Protein biosynthesis > ribosome biogenesis > rRNA biosynthesis > post-transcriptional rRNA modification > methylation > C/D small nucleolar ribonucleoprotein (snoRNP) rRNA methylation complex > methyltransferase component Nop1/fibrillarin (2):
bv3_053660_mrxf, bv4_072830_guzr

Protein biosynthesis > ribosome biogenesis > rRNA biosynthesis > post-transcriptional rRNA modification > methylation > C/D small nucleolar ribonucleoprotein (snoRNP) rRNA methylation complex > snoRNP scaffold component Nop56 (1):
- bv5_110490_uyad

Protein biosynthesis > ribosome biogenesis > rRNA biosynthesis > post-transcriptional rRNA modification > methylation > C/D small nucleolar ribonucleoprotein (snoRNP) rRNA methylation complex > snoRNP scaffold component Nop58 (2):
bv4_082750_fzfx, bv8_189680_kita

Protein biosynthesis > ribosome biogenesis > rRNA biosynthesis > post-transcriptional rRNA modification > methylation > C/D small nucleolar ribonucleoprotein (snoRNP) rRNA methylation complex > component Snu13 (1):
bv8_194640_twjq

Protein biosynthesis > ribosome biogenesis > rRNA biosynthesis > post-transcriptional rRNA modification > methylation > C/D small nucleolar ribonucleoprotein (snoRNP) rRNA methylation complex > auxiliary assembly component NUFIP (1):
bv_003530_mngq

Identifier: 17.1.1.2.1.5
Parent bin: Protein biosynthesis > ribosome biogenesis > rRNA biosynthesis > post-transcriptional rRNA modification > methylation
Child terms with annotated genes: Protein biosynthesis > ribosome biogenesis > rRNA biosynthesis > post-transcriptional rRNA modification > methylation > C/D small nucleolar ribonucleoprotein (snoRNP) rRNA methylation complex > methyltransferase component Nop1/fibrillarin (2); Protein biosynthesis > ribosome biogenesis > rRNA biosynthesis > post-transcriptional rRNA modification > methylation > C/D small nucleolar ribonucleoprotein (snoRNP) rRNA methylation complex > snoRNP scaffold component Nop56 (1); Protein biosynthesis > ribosome biogenesis > rRNA biosynthesis > post-transcriptional rRNA modification > methylation > C/D small nucleolar ribonucleoprotein (snoRNP) rRNA methylation complex > snoRNP scaffold component Nop58 (2); Protein biosynthesis > ribosome biogenesis > rRNA biosynthesis > post-transcriptional rRNA modification > methylation > C/D small nucleolar ribonucleoprotein (snoRNP) rRNA methylation complex > component Snu13 (1); Protein biosynthesis > ribosome biogenesis > rRNA biosynthesis > post-transcriptional rRNA modification > methylation > C/D small nucleolar ribonucleoprotein (snoRNP) rRNA methylation complex > auxiliary assembly component NUFIP (1)
